EMBL GEMs Thiothrix lacustris DSM 21227: Aromatic Compounds Degradation, Toluene Pathway
Organism: Thiothrix lacustris DSM 21227
5 reactions and 3 genes.
The model file names no subsystems; reactions are grouped by the subsystem or pathway that their identifiers have in BiGG, VMH, KEGG or MetaCyc, so a group may be only a fragment of its pathway.

1. Catechol 2 3 dioxygenase, EC 1.13.11.2
   O2 + Catechol → 2-Hydroxymuconate semialdehyde  (cytosol)
   Genes: WP_028489515.1

2. 2 Hydroxymuconate semialdehyde, EC 1.2.1.85
   H2O + Nicotinamide adenine dinucleotide + 2-Hydroxymuconate semialdehyde → 3 H+ + Nicotinamide adenine dinucleotide - reduced + 2-Hydroxymuconate  (cytosol)
   Genes: WP_028489491.1

3. 4 oxalocrotonate tautomerase, EC 5.3.2.6
   2-Hydroxymuconate ⇌ 4-oxalocrotonate  (cytosol)

4. 4 oxalocrotonate decarboxylase
   H+ + 4-oxalocrotonate → CO2 + 2-Oxopent-4-enoate  (cytosol)

5. 2 hydroxymuconic semi aldehyde, EC 3.7.1.9
   H2O + 2-Hydroxymuconate semialdehyde → Formate + 2 H+ + 2-Oxopent-4-enoate  (cytosol)
   Genes: WP_028489519.1